Malonyl-CoA biosynthesis in Bergeriella denitrificans

Class: Lipid metabolism. Proteins placed by automatic annotation (unreviewed entries).

Sub-pathway: malonyl-CoA from acetyl-CoA
Step 1 of 1: biotin carboxylase (EC 6.3.4.14). Genes: accC (NCTC10295_00103, A0A378UDY5)
  N(6)-biotinyl-L-lysyl-[protein] + hydrogencarbonate + ATP = N(6)-carboxybiotinyl-L-lysyl-[protein] + ADP + phosphate + H(+) [RHEA:13501]
Step 1 of 1: acetyl-CoA carboxytransferase (EC 2.1.3.15). Genes: accD (NCTC10295_01456, A0A378UHQ5), accA (NCTC10295_01012, A0A378UIC8)
  N(6)-carboxybiotinyl-L-lysyl-[protein] + acetyl-CoA = N(6)-biotinyl-L-lysyl-[protein] + malonyl-CoA [RHEA:54728]
